Organism: Elaeis guineensis
Source: MapMan bin assignment (PLAZA 5.0)

Galacturonosyltransferase (8):
p5.00_sc00026_p0093, p5.00_sc00187_p0019, p5.00_sc00005_p0064, p5.00_sc00030_p0049, p5.00_sc00362_p0002, p5.00_sc15921_p0001, p5.00_sc00070_p0038, p5.00_sc00401_p0001

Glucuronosyltransferase activities (7):
p5.00_sc00001_p0893 p5.00_sc00051_p0099 p5.00_sc00045_p0074 p5.00_sc00031_p0102 p5.00_sc00699_p0001 p5.00_sc00097_p0026 p5.00_sc00102_p0037

Xylosyltransferase activities (13):
p5.00_sc00001_p0689, p5.00_sc00004_p0108, p5.00_sc00033_p0001, p5.00_sc00037_p0086, p5.00_sc00057_p0091, p5.00_sc00071_p0125, p5.00_sc00109_p0001, p5.00_sc00116_p0077, p5.00_sc00121_p0075, p5.00_sc00166_p0002, p5.00_sc00567_p0004, p5.00_sc01169_p0002, p5.00_sc10507_p0001

Alpha-1,3-arabinosyltransferase (4):
p5.00_sc00058_p0052, p5.00_sc00001_p0688, p5.00_sc00001_p0689, p5.00_sc00001_p0687

MapMan bin: Cell wall organisation > hemicellulose > xylan > biosynthesis
Identifier: 21.2.2.1
Parent bin: Cell wall organisation > hemicellulose > xylan
Child terms with annotated genes: Cell wall organisation > hemicellulose > xylan > biosynthesis > galacturonosyltransferase (8); Cell wall organisation > hemicellulose > xylan > biosynthesis > glucuronosyltransferase activities (7); Cell wall organisation > hemicellulose > xylan > biosynthesis > xylosyltransferase activities (13); Cell wall organisation > hemicellulose > xylan > biosynthesis > xylan alpha-1,3-arabinosyltransferase (4)
